Organism: Nitrosomonas marina. Proteins placed by automatic annotation (unreviewed entries).

Sub-pathway: acetyl-CoA from acetate
Step 1 of 2: acetate kinase (EC 2.7.2.1). Genes: ackA (SAMN05216326_105115, A0A1H9ZYF4)
  acetate + ATP = acetyl phosphate + ADP [RHEA:11352]

Pathway: acetyl-CoA biosynthesis (metabolic intermediate biosynthesis) in Nitrosomonas marina.
